Enzyme classification > EC_1 oxidoreductases > EC_1.14 oxidoreductase acting on paired donor with incorporation or reduction of molecular oxygen
Anthoceros agrestis, MapMan bin assignment (PLAZA 5.0)

Identifier: 50.1.13
Parent bin: Enzyme classification > EC_1 oxidoreductases

Genes assigned to this bin (256):
AagrBONN_evm.TU.Sc2ySwM_117.1100, AagrBONN_evm.TU.Sc2ySwM_117.1153, AagrBONN_evm.TU.Sc2ySwM_117.1191, AagrBONN_evm.TU.Sc2ySwM_117.1192, AagrBONN_evm.TU.Sc2ySwM_117.1194, AagrBONN_evm.TU.Sc2ySwM_117.1195, AagrBONN_evm.TU.Sc2ySwM_117.1197, AagrBONN_evm.TU.Sc2ySwM_117.1225, AagrBONN_evm.TU.Sc2ySwM_117.1426, AagrBONN_evm.TU.Sc2ySwM_117.1435, AagrBONN_evm.TU.Sc2ySwM_117.1436, AagrBONN_evm.TU.Sc2ySwM_117.1438, AagrBONN_evm.TU.Sc2ySwM_117.1439, AagrBONN_evm.TU.Sc2ySwM_117.1467, AagrBONN_evm.TU.Sc2ySwM_117.1484, AagrBONN_evm.TU.Sc2ySwM_117.1585, AagrBONN_evm.TU.Sc2ySwM_117.1588, AagrBONN_evm.TU.Sc2ySwM_117.1589, AagrBONN_evm.TU.Sc2ySwM_117.1617, AagrBONN_evm.TU.Sc2ySwM_117.1634, AagrBONN_evm.TU.Sc2ySwM_117.1702, AagrBONN_evm.TU.Sc2ySwM_117.1725, AagrBONN_evm.TU.Sc2ySwM_117.1726, AagrBONN_evm.TU.Sc2ySwM_117.1727, AagrBONN_evm.TU.Sc2ySwM_117.1737,
AagrBONN_evm.TU.Sc2ySwM_117.1741, AagrBONN_evm.TU.Sc2ySwM_117.1750, AagrBONN_evm.TU.Sc2ySwM_117.1852, AagrBONN_evm.TU.Sc2ySwM_117.1897, AagrBONN_evm.TU.Sc2ySwM_117.1955, AagrBONN_evm.TU.Sc2ySwM_117.1956, AagrBONN_evm.TU.Sc2ySwM_117.1957, AagrBONN_evm.TU.Sc2ySwM_117.1969, AagrBONN_evm.TU.Sc2ySwM_117.2095, AagrBONN_evm.TU.Sc2ySwM_117.2108, AagrBONN_evm.TU.Sc2ySwM_117.2117, AagrBONN_evm.TU.Sc2ySwM_117.2118, AagrBONN_evm.TU.Sc2ySwM_117.2121, AagrBONN_evm.TU.Sc2ySwM_117.2175, AagrBONN_evm.TU.Sc2ySwM_117.2196, AagrBONN_evm.TU.Sc2ySwM_117.2211, AagrBONN_evm.TU.Sc2ySwM_117.2212, AagrBONN_evm.TU.Sc2ySwM_117.2277, AagrBONN_evm.TU.Sc2ySwM_117.2278, AagrBONN_evm.TU.Sc2ySwM_117.2322, AagrBONN_evm.TU.Sc2ySwM_117.2376, AagrBONN_evm.TU.Sc2ySwM_117.2410, AagrBONN_evm.TU.Sc2ySwM_117.2415, AagrBONN_evm.TU.Sc2ySwM_117.2416, AagrBONN_evm.TU.Sc2ySwM_117.2877,
AagrBONN_evm.TU.Sc2ySwM_117.288, AagrBONN_evm.TU.Sc2ySwM_117.2963, AagrBONN_evm.TU.Sc2ySwM_117.2980, AagrBONN_evm.TU.Sc2ySwM_117.2989, AagrBONN_evm.TU.Sc2ySwM_117.3079, AagrBONN_evm.TU.Sc2ySwM_117.3095, AagrBONN_evm.TU.Sc2ySwM_117.3116, AagrBONN_evm.TU.Sc2ySwM_117.3122, AagrBONN_evm.TU.Sc2ySwM_117.3142, AagrBONN_evm.TU.Sc2ySwM_117.3202, AagrBONN_evm.TU.Sc2ySwM_117.3286, AagrBONN_evm.TU.Sc2ySwM_117.3462, AagrBONN_evm.TU.Sc2ySwM_117.3463, AagrBONN_evm.TU.Sc2ySwM_117.3466, AagrBONN_evm.TU.Sc2ySwM_117.3469, AagrBONN_evm.TU.Sc2ySwM_117.3481, AagrBONN_evm.TU.Sc2ySwM_117.3483, AagrBONN_evm.TU.Sc2ySwM_117.3490, AagrBONN_evm.TU.Sc2ySwM_117.3492, AagrBONN_evm.TU.Sc2ySwM_117.3493__3494, AagrBONN_evm.TU.Sc2ySwM_117.3498, AagrBONN_evm.TU.Sc2ySwM_117.3499, AagrBONN_evm.TU.Sc2ySwM_117.3501, AagrBONN_evm.TU.Sc2ySwM_117.3645, AagrBONN_evm.TU.Sc2ySwM_117.3646,
AagrBONN_evm.TU.Sc2ySwM_117.3692, AagrBONN_evm.TU.Sc2ySwM_117.3830, AagrBONN_evm.TU.Sc2ySwM_117.4060, AagrBONN_evm.TU.Sc2ySwM_117.4067, AagrBONN_evm.TU.Sc2ySwM_117.474, AagrBONN_evm.TU.Sc2ySwM_117.510, AagrBONN_evm.TU.Sc2ySwM_117.511, AagrBONN_evm.TU.Sc2ySwM_117.514, AagrBONN_evm.TU.Sc2ySwM_117.516, AagrBONN_evm.TU.Sc2ySwM_117.517, AagrBONN_evm.TU.Sc2ySwM_117.590, AagrBONN_evm.TU.Sc2ySwM_117.594, AagrBONN_evm.TU.Sc2ySwM_117.899, AagrBONN_evm.TU.Sc2ySwM_117.900, AagrBONN_evm.TU.Sc2ySwM_117.960, AagrBONN_evm.TU.Sc2ySwM_228.2285, AagrBONN_evm.TU.Sc2ySwM_228.2287, AagrBONN_evm.TU.Sc2ySwM_228.2292, AagrBONN_evm.TU.Sc2ySwM_228.2406, AagrBONN_evm.TU.Sc2ySwM_228.2637, AagrBONN_evm.TU.Sc2ySwM_228.2706, AagrBONN_evm.TU.Sc2ySwM_228.2711, AagrBONN_evm.TU.Sc2ySwM_228.2715, AagrBONN_evm.TU.Sc2ySwM_228.2725, AagrBONN_evm.TU.Sc2ySwM_228.3214,
AagrBONN_evm.TU.Sc2ySwM_228.3220, AagrBONN_evm.TU.Sc2ySwM_228.3222, AagrBONN_evm.TU.Sc2ySwM_228.365, AagrBONN_evm.TU.Sc2ySwM_228.3816, AagrBONN_evm.TU.Sc2ySwM_228.3817, AagrBONN_evm.TU.Sc2ySwM_228.3864, AagrBONN_evm.TU.Sc2ySwM_228.3867, AagrBONN_evm.TU.Sc2ySwM_228.41, AagrBONN_evm.TU.Sc2ySwM_228.4109, AagrBONN_evm.TU.Sc2ySwM_228.4322, AagrBONN_evm.TU.Sc2ySwM_228.4461, AagrBONN_evm.TU.Sc2ySwM_228.4464, AagrBONN_evm.TU.Sc2ySwM_228.4472, AagrBONN_evm.TU.Sc2ySwM_228.4522, AagrBONN_evm.TU.Sc2ySwM_228.4523, AagrBONN_evm.TU.Sc2ySwM_228.4527, AagrBONN_evm.TU.Sc2ySwM_228.4529, AagrBONN_evm.TU.Sc2ySwM_228.46, AagrBONN_evm.TU.Sc2ySwM_228.4676, AagrBONN_evm.TU.Sc2ySwM_228.4956, AagrBONN_evm.TU.Sc2ySwM_228.5111, AagrBONN_evm.TU.Sc2ySwM_228.5156, AagrBONN_evm.TU.Sc2ySwM_228.5168, AagrBONN_evm.TU.Sc2ySwM_228.5169, AagrBONN_evm.TU.Sc2ySwM_228.5206,
AagrBONN_evm.TU.Sc2ySwM_228.5236, AagrBONN_evm.TU.Sc2ySwM_228.5275, AagrBONN_evm.TU.Sc2ySwM_228.5351, AagrBONN_evm.TU.Sc2ySwM_228.799, AagrBONN_evm.TU.Sc2ySwM_228.800, AagrBONN_evm.TU.Sc2ySwM_228.811, AagrBONN_evm.TU.Sc2ySwM_228.975, AagrBONN_evm.TU.Sc2ySwM_228.977, AagrBONN_evm.TU.Sc2ySwM_228.979, AagrBONN_evm.TU.Sc2ySwM_340.11, AagrBONN_evm.TU.Sc2ySwM_340.12, AagrBONN_evm.TU.Sc2ySwM_340.1915, AagrBONN_evm.TU.Sc2ySwM_340.2, AagrBONN_evm.TU.Sc2ySwM_340.246, AagrBONN_evm.TU.Sc2ySwM_340.3, AagrBONN_evm.TU.Sc2ySwM_340.306, AagrBONN_evm.TU.Sc2ySwM_340.379, AagrBONN_evm.TU.Sc2ySwM_340.662, AagrBONN_evm.TU.Sc2ySwM_340.8, AagrBONN_evm.TU.Sc2ySwM_344.1046, AagrBONN_evm.TU.Sc2ySwM_344.1214, AagrBONN_evm.TU.Sc2ySwM_344.1291, AagrBONN_evm.TU.Sc2ySwM_344.1477, AagrBONN_evm.TU.Sc2ySwM_344.1727, AagrBONN_evm.TU.Sc2ySwM_344.1909,
AagrBONN_evm.TU.Sc2ySwM_344.1944, AagrBONN_evm.TU.Sc2ySwM_344.1945, AagrBONN_evm.TU.Sc2ySwM_344.2288, AagrBONN_evm.TU.Sc2ySwM_344.2346, AagrBONN_evm.TU.Sc2ySwM_344.2465, AagrBONN_evm.TU.Sc2ySwM_344.2469, AagrBONN_evm.TU.Sc2ySwM_344.2470, AagrBONN_evm.TU.Sc2ySwM_344.255, AagrBONN_evm.TU.Sc2ySwM_344.2580, AagrBONN_evm.TU.Sc2ySwM_344.2582, AagrBONN_evm.TU.Sc2ySwM_344.2618, AagrBONN_evm.TU.Sc2ySwM_344.2795, AagrBONN_evm.TU.Sc2ySwM_344.3252, AagrBONN_evm.TU.Sc2ySwM_344.3505, AagrBONN_evm.TU.Sc2ySwM_344.3506, AagrBONN_evm.TU.Sc2ySwM_344.3580, AagrBONN_evm.TU.Sc2ySwM_344.3621, AagrBONN_evm.TU.Sc2ySwM_344.4018, AagrBONN_evm.TU.Sc2ySwM_344.4019, AagrBONN_evm.TU.Sc2ySwM_344.4020, AagrBONN_evm.TU.Sc2ySwM_344.409, AagrBONN_evm.TU.Sc2ySwM_344.4437, AagrBONN_evm.TU.Sc2ySwM_344.4444, AagrBONN_evm.TU.Sc2ySwM_344.4445, AagrBONN_evm.TU.Sc2ySwM_344.4675,
AagrBONN_evm.TU.Sc2ySwM_344.4676, AagrBONN_evm.TU.Sc2ySwM_344.4752, AagrBONN_evm.TU.Sc2ySwM_344.4866, AagrBONN_evm.TU.Sc2ySwM_344.4867, AagrBONN_evm.TU.Sc2ySwM_344.4879, AagrBONN_evm.TU.Sc2ySwM_344.4880, AagrBONN_evm.TU.Sc2ySwM_344.5258, AagrBONN_evm.TU.Sc2ySwM_344.5259, AagrBONN_evm.TU.Sc2ySwM_344.5263, AagrBONN_evm.TU.Sc2ySwM_344.5264, AagrBONN_evm.TU.Sc2ySwM_344.5353, AagrBONN_evm.TU.Sc2ySwM_344.5365, AagrBONN_evm.TU.Sc2ySwM_344.5369, AagrBONN_evm.TU.Sc2ySwM_344.5373, AagrBONN_evm.TU.Sc2ySwM_344.5374, AagrBONN_evm.TU.Sc2ySwM_344.5375, AagrBONN_evm.TU.Sc2ySwM_344.5388, AagrBONN_evm.TU.Sc2ySwM_344.5391, AagrBONN_evm.TU.Sc2ySwM_344.5392, AagrBONN_evm.TU.Sc2ySwM_344.5393, AagrBONN_evm.TU.Sc2ySwM_344.5394, AagrBONN_evm.TU.Sc2ySwM_344.5403, AagrBONN_evm.TU.Sc2ySwM_344.5406, AagrBONN_evm.TU.Sc2ySwM_344.5408, AagrBONN_evm.TU.Sc2ySwM_344.5414,
AagrBONN_evm.TU.Sc2ySwM_344.5416, AagrBONN_evm.TU.Sc2ySwM_344.5417, AagrBONN_evm.TU.Sc2ySwM_344.5420, AagrBONN_evm.TU.Sc2ySwM_344.5431, AagrBONN_evm.TU.Sc2ySwM_344.5475, AagrBONN_evm.TU.Sc2ySwM_344.5476, AagrBONN_evm.TU.Sc2ySwM_344.5477, AagrBONN_evm.TU.Sc2ySwM_344.5478, AagrBONN_evm.TU.Sc2ySwM_344.5483, AagrBONN_evm.TU.Sc2ySwM_344.558, AagrBONN_evm.TU.Sc2ySwM_344.561, AagrBONN_evm.TU.Sc2ySwM_344.563, AagrBONN_evm.TU.Sc2ySwM_344.565, AagrBONN_evm.TU.Sc2ySwM_344.859, AagrBONN_evm.TU.Sc2ySwM_362.1758, AagrBONN_evm.TU.Sc2ySwM_362.1759, AagrBONN_evm.TU.Sc2ySwM_362.2161, AagrBONN_evm.TU.Sc2ySwM_362.2226, AagrBONN_evm.TU.Sc2ySwM_362.323, AagrBONN_evm.TU.Sc2ySwM_362.327, AagrBONN_evm.TU.Sc2ySwM_362.510, AagrBONN_evm.TU.Sc2ySwM_362.717, AagrBONN_evm.TU.Sc2ySwM_362.925, AagrBONN_evm.TU.Sc2ySwM_362.932, AagrBONN_evm.TU.Sc2ySwM_362.954,
AagrBONN_evm.TU.Sc2ySwM_362.968, AagrBONN_evm.TU.Sc2ySwM_368.1185, AagrBONN_evm.TU.Sc2ySwM_368.1275, AagrBONN_evm.TU.Sc2ySwM_368.1494, AagrBONN_evm.TU.Sc2ySwM_368.1597, AagrBONN_evm.TU.Sc2ySwM_368.1721, AagrBONN_evm.TU.Sc2ySwM_368.175, AagrBONN_evm.TU.Sc2ySwM_368.200, AagrBONN_evm.TU.Sc2ySwM_368.202, AagrBONN_evm.TU.Sc2ySwM_368.2092, AagrBONN_evm.TU.Sc2ySwM_368.2093, AagrBONN_evm.TU.Sc2ySwM_368.2094, AagrBONN_evm.TU.Sc2ySwM_368.22, AagrBONN_evm.TU.Sc2ySwM_368.2212, AagrBONN_evm.TU.Sc2ySwM_368.247, AagrBONN_evm.TU.Sc2ySwM_368.2790, AagrBONN_evm.TU.Sc2ySwM_368.2862, AagrBONN_evm.TU.Sc2ySwM_368.3319, AagrBONN_evm.TU.Sc2ySwM_368.438, AagrBONN_evm.TU.Sc2ySwM_368.444, AagrBONN_evm.TU.Sc2ySwM_368.557, AagrBONN_evm.TU.Sc2ySwM_368.562, AagrBONN_evm.TU.Sc2ySwM_368.686, AagrBONN_evm.TU.Sc2ySwM_368.9, AagrBONN_evm.TU.Sc2ySwM_368.907,
AagrBONN_evm.TU.Sc2ySwM_368.963, AagrBONN_evm.TU.Sc2ySwM_368.964, AagrBONN_evm.TU.Sc2ySwM_368.967, AagrBONN_evm.TU.Sc2ySwM_368.968, AagrBONN_evm.TU.Sc2ySwM_369.21, AagrBONN_evm.TU.Sc2ySwM_369.483
